Inositol phosphate metabolism - Parachlamydia acanthamoebae
KEGG pathway puv00562
Organism: Parachlamydia acanthamoebae (Prokaryotes > Bacteria > Chlamydiota > Parachlamydia)
The steps and any description are KEGG's general ones. This genome's genes are matched to them by orthology.
Class: Metabolism > Carbohydrate metabolism

## Reactions
* 1D-myo-Inositol 3-phosphate => myo-Inositol. 1D-myo-Inositol 3-phosphate + H2O <=> myo-Inositol + Orthophosphate (R01187, EC 3.1.3.25). Catalysed by myo-inositol-1(or 4)-monophosphatase: suhB-B (PUV_06380), suhB-A (PUV_00090).
* Inositol 1-phosphate => myo-Inositol. Inositol 1-phosphate + H2O <=> myo-Inositol + Orthophosphate (R01185, EC 3.1.3.25). Catalysed by myo-inositol-1(or 4)-monophosphatase: suhB-B, suhB-A.
* Glycerone phosphate => D-Glyceraldehyde 3-phosphate. D-Glyceraldehyde 3-phosphate <=> Glycerone phosphate (R01015, EC 5.3.1.1). Catalysed by triosephosphate isomerase (TIM): tpiA (PUV_09290).
* myo-Inositol 4-phosphate => myo-Inositol. myo-Inositol 4-phosphate + H2O <=> myo-Inositol + Orthophosphate (R01186, EC 3.1.3.25). Catalysed by myo-inositol-1(or 4)-monophosphatase: suhB-B, suhB-A.
